MapMan bin: Solute transport > carrier-mediated transport > CDF superfamily > CaCA family > cation antiporter (CAX)
Species: Olea europaea
Database: MapMan bin assignment (PLAZA 5.0)
Identifier: 24.2.9.1.1
Parent bin: Solute transport > carrier-mediated transport > CDF superfamily > CaCA family

Genes assigned to this bin (7):
- Oeu019533.1
- Oeu037955.2
- Oeu026481.1
- Oeu053406.4
- Oeu019534.1
- Oeu019530.1
- Oeu064501.1
